7,8-dihydroneopterin triphosphate biosynthesis in Actinacidiphila glaucinigra

Class: Cofactor biosynthesis. Proteins placed by automatic annotation (unreviewed entries).

Sub-pathway: 7,8-dihydroneopterin triphosphate from GTP
Step 1 of 1: GTP cyclohydrolase I (EC 3.5.4.16). Genes: folE (SAMN05216252_102406, A0A239B6C2)
  GTP + H2O = 7,8-dihydroneopterin 3'-triphosphate + formate + H(+) [RHEA:17473]
